Tetrahydrofolate biosynthesis in Geobacter argillaceus

Class: Cofactor biosynthesis. Proteins placed by automatic annotation (unreviewed entries).

Sub-pathway: 7,8-dihydrofolate from 2-amino-4-hydroxy-6-hydroxymethyl-7,8-dihydropteridine diphosphate and 4-aminobenzoate
Step 1 of 2: dihydropteroate synthase (EC 2.5.1.15). Genes: JN12_01205 (A0A562W961)
  (7,8-dihydropterin-6-yl)methyl diphosphate + 4-aminobenzoate = 7,8-dihydropteroate + diphosphate [RHEA:19949]
Step 2 of 2: tetrahydrofolate synthase (EC 6.3.2.17); dihydrofolate synthase (EC 6.3.2.12). Genes: JN12_00676 (A0A562WRF9)
  (6S)-5,6,7,8-tetrahydrofolyl-(gamma-L-Glu)(n) + L-glutamate + ATP = (6S)-5,6,7,8-tetrahydrofolyl-(gamma-L-Glu)(n+1) + ADP + phosphate + H(+) [RHEA:10580]
  7,8-dihydropteroate + L-glutamate + ATP = 7,8-dihydrofolate + ADP + phosphate + H(+) [RHEA:23584]
  (6R)-5,10-methylenetetrahydrofolyl-(gamma-L-Glu)(n) + L-glutamate + ATP = (6R)-5,10-methylenetetrahydrofolyl-(gamma-L-Glu)(n+1) + ADP + phosphate + H(+) [RHEA:51912]
  10-formyltetrahydrofolyl-(gamma-L-Glu)(n) + L-glutamate + ATP = 10-formyltetrahydrofolyl-(gamma-L-Glu)(n+1) + ADP + phosphate + H(+) [RHEA:51904]

Sub-pathway: 5,6,7,8-tetrahydrofolate from 7,8-dihydrofolate
Step 1 of 1: dihydrofolate reductase (EC 1.5.1.3). Genes: JN12_01900 (A0A562VMS8)
  (6S)-5,6,7,8-tetrahydrofolate + NADP(+) = 7,8-dihydrofolate + NADPH + H(+) [RHEA:15009]

Not placed at a step:
Other members. Genes: JN12_00951 (A0A562WQ97)
